Organism: Brassica rapa
Source: MapMan bin assignment (PLAZA 5.0)

Lipid exporter (2):
BraA08t35001Z, BraA06t24531Z

Wax lipid exporter (3):
BraA05t20857Z, BraA05t21657Z, BraA06t23453Z

Cuticular lipid exporter (1):
BraA04t17625Z

Cuticular lipid transfer accessory factor (3):
BraA09t39336Z, BraA08t34550Z, BraA07t28942Z

MapMan bin: Cell wall organisation > cutin and suberin > export
Identifier: 21.9.4
Parent bin: Cell wall organisation > cutin and suberin
Child terms with annotated genes: Cell wall organisation > cutin and suberin > export > suberin/cutin lipid exporter (DSO) (2); Cell wall organisation > cutin and suberin > export > wax lipid exporter (CER5) (3); Cell wall organisation > cutin and suberin > export > cuticular lipid exporter (PEC1) (1); Cell wall organisation > cutin and suberin > export > cuticular lipid transfer accessory factor (LTPG) (3)
